# Cushing syndrome - Phocoena sinus (vaquita)
KEGG pathway psiu04934
Organism: Phocoena sinus (vaquita) (Eukaryotes > Animals > Mammals > Artiodactyla)
Derived from the reference map by orthology, which does not show that the pathway is active here.
Class: Human Diseases > Endocrine and metabolic disease

Interactions and regulation (reference wiring, genes placed by orthology)
- Key: -> activation, -| inhibition, => induced expression, =| repressed expression, --- binding, -+- dissociation, ..> indirect effect, -/- lost interaction, ... state change.
- CRH -> CRHR1/CRHR2
- CRHR1/CRHR2 -> GNAS/116740990 [GNAS]
- GNAS/116740990 [GNAS] -> ADCY1 group (ADCY1, ADCY2, ADCY3, ADCY4, ADCY5, ADCY6, ADCY7, ADCY8, ADCY9)
- ADCY1 group -> 3',5'-Cyclic AMP
- 3',5'-Cyclic AMP -> PRKACA/PRKACB
- PRKACA/PRKACB -> CACNA1C group (CACNA1C, CACNA1D, CACNA1F, CACNA1S)
- PRKACA/PRKACB -> RAP1A group (RAP1A, RAP1B, 116753261 [RAP1B], 116757757 [RAP1B]); CREB1 group (CREB1, ATF2, ATF4, CREB3L4, CREB3L3, CREB3, CREB3L1, CREB3L2, CREB5, ATF6B) (phosphorylation)
- RAP1A group -> BRAF
- BRAF -> MAP2K1/MAP2K2 (phosphorylation)
- MAP2K1/MAP2K2 -> MAPK1/MAPK3 (phosphorylation)
- MAPK1/MAPK3 -> NR4A1 (phosphorylation)
- NR4A1 => POMC
- CREB1 group => POMC
- the complex of MEN1 + ASH2L group (ASH2L, RBBP5, WDR5B, WDR5, KMT2A, KMT2D) => CDKN2C; CDKN2B; CDKN2A; CDKN1B
- CDKN2A -| the complex of CCND1 + CDK4/CDK6
- the complex of CCND1 + CDK4/CDK6 phosphorylates RB1
- RB1 -/- E2F1/E2F2/E2F3
- CDKN2B -| the complex of CCND1 + CDK4/CDK6
- CDKN2C -| the complex of CCND1 + CDK4/CDK6
- CDKN1B -| the complex of CDK2 + CCNE2/CCNE1
- the complex of CDK2 + CCNE2/CCNE1 phosphorylates RB1
- RASD1 -/- GNAI3/GNAI1/GNAI2
- GNAI3/GNAI1/GNAI2 -| ADCY1 group
- Calcium cation -> CAMK2G group (CAMK2G, CAMK2A, CAMK2D, CAMK2B)
- CAMK2G group -> RAP1A group
- 2,3,7,8-Tetrachlorodibenzodioxin --- the complex of AHR + AIPL1/AIP
- the complex of AHR + ARNT => CDKN1B
- CDKN1A -| the complex of CDK2 + CCNE2/CCNE1
- USP8 -> EGFR
- EGFR -> MAPK1/MAPK3 (indirect effect)
- POMC -> the complex of MRAP + MC2R
- AGT -> AGTR1
- AGTR1 -> GNAQ/GNA11
- GNAQ/GNA11 -> PLCB1 group (PLCB1, PLCB4, PLCB2, PLCB3)
- PLCB1 group -> D-myo-Inositol 1,4,5-trisphosphate
- D-myo-Inositol 1,4,5-trisphosphate -> ITPR1/ITPR2/ITPR3
- MC2R -> GNAS/116740990 [GNAS]
- PRKACA/PRKACB -| KCNK2
- PRKACA/PRKACB -> NR5A1; NR4A1; SP1; PBX1; CREB1 group
- NR5A1 => 116742421 [CYP11B1]; 116741612 [CYP17A]; STAR; NCEH1
- CREB1 group => STAR; 116742421 [CYP11B1]; 116741612 [CYP17A]; NCEH1
- PBX1 => 116742421 [CYP11B1]; 116741612 [CYP17A]; STAR; NCEH1
- SP1 => 116742421 [CYP11B1]; 116741612 [CYP17A]; STAR; NCEH1
- NR4A1 => 116742421 [CYP11B1]; 116741612 [CYP17A]; STAR; NCEH1
- Calcium cation -| KCNK2
- WNT2B group (WNT2B, WNT2, WNT3, WNT3A, WNT4, WNT5B, WNT5A, WNT6, WNT7B, WNT7A, WNT8B, WNT8A, WNT9B, WNT9A, WNT10A, WNT10B, WNT11, WNT16, WNT1) -> FZD7 group (FZD7, FZD1, FZD2, FZD3, FZD4, FZD8, FZD5, FZD6, FZD10, FZD9)
- FZD7 group -> DVL1/DVL2/DVL3
- DVL1/DVL2/DVL3 -| GSK3B
- GSK3B -| the complex of APC/APC2 + AXIN1/AXIN2 + CTNNB1 (phosphorylation)
- the complex of APC/APC2 + AXIN1/AXIN2 + CTNNB1 -> TCF7 group (TCF7, TCF7L1, TCF7L2, LEF1)

Genes
- 116758472: 3 beta-hydroxysteroid dehydrogenase/Delta 5-->4-isomerase [K00070; EC 1.1.1.145, 5.3.3.1]
- WNT2B (116755450): protein Wnt-2b isoform X1 [K00182]
- WNT2 (116759451): protein Wnt-2 [K00182]
- WNT3 (116745869): proto-oncogene Wnt-3 [K00312]
- WNT3A (116751887): protein Wnt-3a [K00312]
- WNT4 (116754275): protein Wnt-4 isoform X1 [K00408]
- WNT5B (116760283): protein Wnt-5b [K00444]
- WNT5A (116761605): protein Wnt-5a isoform X1 [K00444]
- WNT6 (116756869): protein Wnt-6 [K00445]
- 116742421: cytochrome P450 11B1, mitochondrial isoform X1 [K00497; EC 1.14.15.4]
- 116749046: cholesterol side-chain cleavage enzyme, mitochondrial isoform X1 [K00498; EC 1.14.15.6]
- 116741612: steroid 17-alpha-hydroxylase/17,20 lyase [K00512; EC 1.14.14.19, 1.14.14.32]
- 116762931: steroid 21-hydroxylase isoform X1 [K00513; EC 1.14.14.16]
- WNT7B (116759994): protein Wnt-7b isoform X1 [K00572]
- WNT7A (116761552): protein Wnt-7a [K00572]
- WNT8B (116741316): protein Wnt-8b [K00714]
- WNT8A (116751738): protein Wnt-8a [K00714]
- WNT9B (116746196): protein Wnt-9b [K01064]
- WNT9A (116751969): protein Wnt-9a [K01064]
- WNT10A (116756858): protein Wnt-10a [K01357]
- WNT10B (116759996): protein Wnt-10b isoform X1 [K01357]
- WNT11 (116758752): protein Wnt-11 isoform X1 [K01384]
- WNT16 (116759015): protein Wnt-16 [K01558]
- FH (116738941): fumarate hydratase, mitochondrial [K01679; EC 4.2.1.2]
- APC (116750639): adenomatous polyposis coli protein isoform X1 [K02085]
- APC2 (116750869): LOW QUALITY PROTEIN: adenomatous polyposis coli protein 2 [K02085]
- CDK4 (116760381): cyclin-dependent kinase 4 isoform X1 [K02089; EC 2.7.11.22]
- CDK6 (116759522): cyclin-dependent kinase 6 [K02091; EC 2.7.11.22]
- CTNNB1 (116761571): LOW QUALITY PROTEIN: catenin beta-1 [K02105]
- AXIN1 (116739932): axin-1 isoform X1 [K02157]
- CDK2 (116760157): cyclin-dependent kinase 2 isoform X1 [K02206; EC 2.7.11.22]
- FZD2 (116744946): frizzled-2 [K02235]
- FZD3 (116756139): frizzled-3 [K02329]
- DVL1 (116742332): LOW QUALITY PROTEIN: segment polarity protein dishevelled homolog DVL-1 [K02353]
- DVL2 (116745055): segment polarity protein dishevelled homolog DVL-2 isoform X1 [K02353]
- DVL3 (116752760): segment polarity protein dishevelled homolog DVL-3 isoform X1 [K02353]
- FZD4 (116758262): frizzled-4 [K02354]
- FZD8 (116749550): frizzled-8 [K02375]
- FZD5 (116756473): frizzled-5 [K02375]
- FZD6 (116742637): frizzled-6 isoform X1 [K02376]
- FZD7 (116757022): frizzled-7 [K02432]
- FZD1 (116759560): frizzled-1 [K02432]
- TCF7 (116752164): transcription factor 7 isoform X1 [K02620]
- FZD10 (116738939): LOW QUALITY PROTEIN: frizzled-10 [K02842]
- FZD9 (116740287): frizzled-9 [K02842]
- GSK3B (116752844): glycogen synthase kinase-3 beta isoform X1 [K03083; EC 2.7.11.26]
- WNT1 (116761039): LOW QUALITY PROTEIN: proto-oncogene Wnt-1 [K03209]
- AGTR1 (116753672): type-1 angiotensin II receptor [K04166]
- MC2R (116738812): adrenocorticotropic hormone receptor isoform X1 [K04200]
- PRKACA (116751566): cAMP-dependent protein kinase catalytic subunit alpha [K04345; EC 2.7.11.11]
- PRKACB (116754197): cAMP-dependent protein kinase catalytic subunit beta isoform X1 [K04345; EC 2.7.11.11]
- RAP1A (116755898): ras-related protein Rap-1A isoform X1 [K04353]
- EGFR (116759758): epidermal growth factor receptor isoform X1 [K04361; EC 2.7.10.1]
- BRAF (116759212): serine/threonine-protein kinase B-raf isoform X1 [K04365; EC 2.7.11.1]
- MAP2K1 (116747589): LOW QUALITY PROTEIN: dual specificity mitogen-activated protein kinase kinase 1 [K04368; EC 2.7.12.2]
- MAP2K2 (116751189): dual specificity mitogen-activated protein kinase kinase 2 [K04369; EC 2.7.12.2]
- MAPK1 (116738910): mitogen-activated protein kinase 1 [K04371; EC 2.7.11.24]
- MAPK3 (116740620): mitogen-activated protein kinase 3 isoform X1 [K04371; EC 2.7.11.24]
- ATF4 (116761029): cyclic AMP-dependent transcription factor ATF-4 isoform X1 [K04374]
- AXIN2 (116746232): LOW QUALITY PROTEIN: axin-2 [K04385]
- ATF2 (116756632): cyclic AMP-dependent transcription factor ATF-2 isoform X1 [K04450]
- NR4A1 (116760487): nuclear receptor subfamily 4 group A member 1 [K04465]
- TCF7L1 (116764402): transcription factor 7-like 1 [K04490]
- TCF7L2 (116741601): transcription factor 7-like 2 isoform X1 [K04491]
- LEF1 (116753891): lymphoid enhancer-binding factor 1 isoform X1 [K04492]
- CCND1 (116757387): G1/S-specific cyclin-D1 isoform X1 [K04503]
- CAMK2G (116741278): calcium/calmodulin-dependent protein kinase type II subunit gamma isoform X1 [K04515; EC 2.7.11.17]
- CAMK2A (116751381): calcium/calmodulin-dependent protein kinase type II subunit alpha isoform X1 [K04515; EC 2.7.11.17]
- CAMK2D (116754119): calcium/calmodulin-dependent protein kinase type II subunit delta isoform X1 [K04515; EC 2.7.11.17]
- CAMK2B (116759635): calcium/calmodulin-dependent protein kinase type II subunit beta [K04515; EC 2.7.11.17]
- CRHR1 (116746306): corticotropin-releasing factor receptor 1 isoform X1 [K04578]
- CRHR2 (116759357): corticotropin-releasing factor receptor 2 isoform X1 [K04579]
- GNAI3 (116749946): guanine nucleotide-binding protein G(i) subunit alpha [K04630]
- GNAI1 (116759318): guanine nucleotide-binding protein G(i) subunit alpha-1 [K04630]
- GNAI2 (116761812): guanine nucleotide-binding protein G(i) subunit alpha-2 isoform X1 [K04630]
- GNAS (116740988): guanine nucleotide-binding protein G(s) subunit alpha isoforms XLas isoform X1 [K04632]
- 116740990: neuroendocrine secretory protein 55-like [K04632]
- GNAQ (116755414): guanine nucleotide-binding protein G(q) subunit alpha [K04634]
- GNA11 (116751212): guanine nucleotide-binding protein subunit alpha-11 [K04635]
- SP1 (116760263): transcription factor Sp1 [K04684]
- CDKN2B (116755636): cyclin-dependent kinase 4 inhibitor B [K04685]
- CACNA1C (116760103): LOW QUALITY PROTEIN: voltage-dependent L-type calcium channel subunit alpha-1C [K04850]
- CACNA1D (116762723): voltage-dependent L-type calcium channel subunit alpha-1D isoform X1 [K04851]
- CACNA1F (116747382): LOW QUALITY PROTEIN: voltage-dependent L-type calcium channel subunit alpha-1F [K04853]
- CACNA1G (116745309): voltage-dependent T-type calcium channel subunit alpha-1G isoform X1 [K04854]
- CACNA1H (116740772): voltage-dependent T-type calcium channel subunit alpha-1H isoform X1 [K04855]
- CACNA1I (116760781): voltage-dependent T-type calcium channel subunit alpha-1I [K04856]
- CACNA1S (116739924): voltage-dependent L-type calcium channel subunit alpha-1S [K04857]
- KCNA4 (116758025): potassium voltage-gated channel Shaker-related subfamily A member 4 [K04877]
- KCNK2 (116760007): potassium channel subfamily K member 2 isoform X1 [K04913]
- KCNK3 (116764416): potassium channel subfamily K member 3 [K04914]
- ITPR1 (116761601): inositol 1,4,5-trisphosphate receptor type 1 isoform X1 [K04958]
- ITPR2 (116760890): inositol 1,4,5-trisphosphate receptor type 2 isoform X1 [K04959]
- ITPR3 (116761675): inositol 1,4,5-trisphosphate receptor type 3 isoform X1 [K04960]
- POMC (116764385): pro-opiomelanocortin [K05228]
- CRH (116742639): corticoliberin [K05256]
- PLCB1 (116740640): LOW QUALITY PROTEIN: 1-phosphatidylinositol 4,5-bisphosphate phosphodiesterase beta-1 [K05858; EC 3.1.4.11]
- PLCB4 (116740954): 1-phosphatidylinositol 4,5-bisphosphate phosphodiesterase beta-4 [K05858; EC 3.1.4.11]
- PLCB2 (116749106): 1-phosphatidylinositol 4,5-bisphosphate phosphodiesterase beta-2 isoform X1 [K05858; EC 3.1.4.11]
- PLCB3 (116758215): 1-phosphatidylinositol 4,5-bisphosphate phosphodiesterase beta-3 [K05858; EC 3.1.4.11]
- CREB1 (116756730): cyclic AMP-responsive element-binding protein 1 isoform X1 [K05870]
- RB1 (116743055): retinoblastoma-associated protein [K06618]
- E2F3 (116762281): transcription factor E2F3 isoform X1 [K06620]
- CDKN2A (116756160): cyclin-dependent kinase inhibitor 2A isoform X1 [K06621]
- CDKN2C (116744327): cyclin-dependent kinase inhibitor 2C [K06622]
- CDKN1B (116760537): cyclin-dependent kinase inhibitor 1B [K06624]
- CDKN1A (116762584): cyclin-dependent kinase inhibitor 1 isoform X1 [K06625]
- CCNE2 (116742324): G1/S-specific cyclin-E2 isoform X1 [K06626]
- CCNE1 (116744703): G1/S-specific cyclin-E1 [K06626]
- 116753261: ras-related protein Rap-1b-like isoform X1 [K07836]
- 116757757: LOW QUALITY PROTEIN: ras-related protein Rap-1b-like [K07836]
- RAP1B (116760187): ras-related protein Rap-1b isoform X1 [K07836]
- RASD1 (116745605): dexamethasone-induced Ras-related protein 1 [K07843]
- ADCY1 (116759445): adenylate cyclase type 1 [K08041; EC 4.6.1.1]
- ADCY2 (116752275): adenylate cyclase type 2 [K08042; EC 4.6.1.1]
- ADCY3 (116764233): adenylate cyclase type 3 isoform X1 [K08043; EC 4.6.1.1]
- ADCY4 (116749116): adenylate cyclase type 4 isoform X1 [K08044; EC 4.6.1.1]
- ADCY5 (116753224): adenylate cyclase type 5 [K08045; EC 4.6.1.1]
- ADCY6 (116760787): adenylate cyclase type 6 isoform X1 [K08046; EC 4.6.1.1]
- ADCY7 (116744731): adenylate cyclase type 7 [K08047; EC 4.6.1.1]
- ADCY8 (116742406): adenylate cyclase type 8 [K08048; EC 4.6.1.1]
- ADCY9 (116740403): adenylate cyclase type 9 [K08049; EC 4.6.1.1]
- NR5A1 (116755622): steroidogenic factor 1 [K08560]
- CREB5 (116759616): cyclic AMP-responsive element-binding protein 5 isoform X1 [K09047]
- CREB3L4 (116740243): cyclic AMP-responsive element-binding protein 3-like protein 4 isoform X1 [K09048]
- CREB3L3 (116751955): cyclic AMP-responsive element-binding protein 3-like protein 3 isoform X1 [K09048]
- CREB3 (116755320): cyclic AMP-responsive element-binding protein 3 [K09048]
- CREB3L1 (116758621): cyclic AMP-responsive element-binding protein 3-like protein 1 isoform X1 [K09048]
- CREB3L2 (116759300): cyclic AMP-responsive element-binding protein 3-like protein 2 [K09048]
- ATF6B (116762930): LOW QUALITY PROTEIN: cyclic AMP-dependent transcription factor ATF-6 beta [K09049]
- AHR (116759307): aryl hydrocarbon receptor [K09093]
- ARNT (116750338): aryl hydrocarbon receptor nuclear translocator isoform X1 [K09097]
- KMT2A (116758514): LOW QUALITY PROTEIN: histone-lysine N-methyltransferase 2A [K09186; EC 2.1.1.354]
- KMT2D (116760790): histone-lysine N-methyltransferase 2D isoform X1 [K09187; EC 2.1.1.354]
- PBX1 (116762754): pre-B-cell leukemia transcription factor 1 isoform X1 [K09355]
- E2F2 (116748863): transcription factor E2F2 isoform X1 [K09389]
- AGT (116742047): angiotensinogen [K09821]
- USP8 (116748989): ubiquitin carboxyl-terminal hydrolase 8 isoform X1 [K11839; EC 3.4.19.12]
- LDLR (116750909): low-density lipoprotein receptor [K12473]
- PDE11A (116756698): dual 3',5'-cyclic-AMP and -GMP phosphodiesterase 11A [K13298; EC 3.1.4.17, 3.1.4.35]
- SCARB1 (116765117): scavenger receptor class B member 1 isoform X1 [K13885]
- NCEH1 (116753491): neutral cholesterol ester hydrolase 1 [K14349; EC 3.1.1.-]
- RBBP5 (116762303): retinoblastoma-binding protein 5 isoform X1 [K14961]
- WDR5B (116753592): WD repeat-containing protein 5B isoform X1 [K14963]
- WDR5 (116755679): WD repeat-containing protein 5 [K14963]
- ASH2L (116746765): set1/Ash2 histone methyltransferase complex subunit ASH2 isoform X1 [K14964]
- MEN1 (116757627): menin isoform X1 [K14970]
- ORAI1 (116738827): calcium release-activated calcium channel protein 1 [K16056]
- STAR (116746766): steroidogenic acute regulatory protein, mitochondrial [K16931]
- E2F1 (116740076): transcription factor E2F1 [K17454]
- AIPL1 (116745890): AH receptor-interacting protein [K17767]
- AIP (116757457): AH receptor-interacting protein [K17767]
- 116740856: LOW QUALITY PROTEIN: high affinity cAMP-specific and IBMX-insensitive 3',5'-cyclic phosphodiesterase 8A-like [K18437; EC 3.1.4.53]
- PDE8A (116746651): high affinity cAMP-specific and IBMX-insensitive 3',5'-cyclic phosphodiesterase 8A isoform X1 [K18437; EC 3.1.4.53]
- PDE8B (116750827): high affinity cAMP-specific and IBMX-insensitive 3',5'-cyclic phosphodiesterase 8B [K18437; EC 3.1.4.53]
- MRAP (116753344): melanocortin-2 receptor accessory protein [K22398]
- ARMC5 (116740158): armadillo repeat-containing protein 5 [K22499]
